LPS core biosynthesis in Candidatus Regiella insecticola 5.15

Class: Bacterial outer membrane biogenesis. Proteins placed by automatic annotation (unreviewed entries).

Member: D-glycero-beta-D-manno-heptose 1-phosphate adenylyltransferase (EC 2.7.7.70); D-glycero-beta-D-manno-heptose-7-phosphate kinase (EC 2.7.1.167). Genes: hldE (Rin_00016620, G2H0S9)
  D-glycero-beta-D-manno-heptose 1-phosphate + ATP + H(+) = ADP-D-glycero-beta-D-manno-heptose + diphosphate [RHEA:27465]
  D-glycero-beta-D-manno-heptose 7-phosphate + ATP = D-glycero-beta-D-manno-heptose 1,7-bisphosphate + ADP + H(+) [RHEA:27473]
Member: D-sedoheptulose-7-phosphate isomerase (EC 5.3.1.28). Genes: gmhA (Rin_00022240, G2H2C5)
  2 D-sedoheptulose 7-phosphate = D-glycero-alpha-D-manno-heptose 7-phosphate + D-glycero-beta-D-manno-heptose 7-phosphate [RHEA:27489]
Member: lipid IVA 3-deoxy-D-manno-octulosonic acid transferase (EC 2.4.99.12); (Kdo)-lipid IVA 3-deoxy-D-manno-octulosonic acid transferase (EC 2.4.99.13). Genes: Rin_00011120 (G2GZ97)
  lipid IVA (E. coli) + CMP-3-deoxy-beta-D-manno-octulosonate = alpha-Kdo-(2->6)-lipid IVA (E. coli) + CMP + H(+) [RHEA:28066]
  alpha-Kdo-(2->6)-lipid IVA (E. coli) + CMP-3-deoxy-beta-D-manno-octulosonate = alpha-Kdo-(2->4)-alpha-Kdo-(2->6)-lipid IVA (E. coli) + CMP + H(+) [RHEA:28062]
Other members. Genes: Rin_00009270 (G2GYR7)
